Organism: Streptomyces violaceusniger. Proteins placed by automatic annotation (unreviewed entries).

Sub-pathway: 2-amino-4-hydroxy-6-hydroxymethyl-7,8-dihydropteridine diphosphate from 7,8-dihydroneopterin triphosphate
Step 3 of 4: dihydroneopterin aldolase (EC 4.1.2.25). Genes: folB (SVIO_053500, A0A4D4L7W6)
  7,8-dihydroneopterin = 6-hydroxymethyl-7,8-dihydropterin + glycolaldehyde [RHEA:10540]
Step 4 of 4: 2-amino-4-hydroxy-6-hydroxymethyldihydropteridine diphosphokinase (EC 2.7.6.3). Genes: SVIO_053510 (A0A4D4L894)
  6-hydroxymethyl-7,8-dihydropterin + ATP = (7,8-dihydropterin-6-yl)methyl diphosphate + AMP + H(+) [RHEA:11412]

Sub-pathway: 7,8-dihydrofolate from 2-amino-4-hydroxy-6-hydroxymethyl-7,8-dihydropteridine diphosphate and 4-aminobenzoate
Step 1 of 2: dihydropteroate synthase (EC 2.5.1.15). Genes: SVIO_053480 (A0A4D4L0L6)
  (7,8-dihydropterin-6-yl)methyl diphosphate + 4-aminobenzoate = 7,8-dihydropteroate + diphosphate [RHEA:19949]

Pathway: tetrahydrofolate biosynthesis (cofactor biosynthesis) in Streptomyces violaceusniger.
